# RNA processing > organelle machinery > pre-mRNA splicing > mitochondrial RNA splicing > group-II intron splicing > splicing factor (MISF26)

Organism: Saccharum spontaneum
Source: MapMan bin assignment (PLAZA 5.0)

Genes assigned to this bin (3):
- Sspon.03G0021830-2D
- Sspon.03G0021830-1A
- Sspon.03G0021830-1P

Identifier: 16.11.4.2.1.10
Parent bin: RNA processing > organelle machinery > pre-mRNA splicing > mitochondrial RNA splicing > group-II intron splicing
